Organism: Notothenia coriiceps. Proteins placed by automatic annotation (unreviewed entries).

Sub-pathway: XMP from IMP
Step 1 of 1: IMP dehydrogenase (EC 1.1.1.205). Genes: LOC104948757 (A0A6I9NFP0), impdh1a (A0A6I9PMZ3), impdh1b (A0A6I9Q6T7)
  IMP + NAD(+) + H2O = XMP + NADH + H(+) [RHEA:11708]

Pathway: XMP biosynthesis via de novo pathway (purine metabolism) in Notothenia coriiceps.
